Glycolysis in Teladorsagia circumcincta

Class: Carbohydrate degradation. Proteins placed by automatic annotation (unreviewed entries).

Sub-pathway: D-glyceraldehyde 3-phosphate and glycerone phosphate from D-glucose
Step 1 of 4: hexokinase (EC 2.7.1.1); glucokinase (EC 2.7.1.2). Genes: TELCIR_10398 (A0A2G9UEC9), TELCIR_03429 (A0A2G9UWF6), TELCIR_03428 (A0A2G9UWK6)
  D-glucose + ATP = D-glucose 6-phosphate + ADP + H(+) [RHEA:17825]
  a D-hexose + ATP = a D-hexose 6-phosphate + ADP + H(+) [RHEA:22740]
  D-fructose + ATP = D-fructose 6-phosphate + ADP + H(+) [RHEA:16125]
Step 2 of 4: glucose-6-phosphate isomerase (EC 5.3.1.9). Genes: pgi (TELCIR_14166, A0A2G9U1Z4)
  alpha-D-glucose 6-phosphate = beta-D-fructose 6-phosphate [RHEA:11816]
Step 3 of 4: 6-phosphofructokinase (EC 2.7.1.11). Genes: PFK (A0A0C5B5V0), TELCIR_18476 (A0A2G9TPU7), TELCIR_18477 (A0A2G9TPX2), TELCIR_17115 (A0A2G9TTM7), TELCIR_12157 (A0A2G9U7A9), TELCIR_01544 (A0A2G9V1M3)
  beta-D-fructose 6-phosphate + ATP = beta-D-fructose 1,6-bisphosphate + ADP + H(+) [RHEA:16109]
Step 4 of 4: fructose-bisphosphate aldolase (EC 4.1.2.13). Genes: A0A1I9LV12, TELCIR_08882 (A0A2G9UGB9), TELCIR_00646 (A0A2G9V499)
  beta-D-fructose 1,6-bisphosphate = D-glyceraldehyde 3-phosphate + dihydroxyacetone phosphate [RHEA:14729]

Sub-pathway: D-glyceraldehyde 3-phosphate from glycerone phosphate
Step 1 of 1: triose-phosphate isomerase (EC 5.3.1.1). Genes: TELCIR_03636 (A0A2G9UW31)
  D-glyceraldehyde 3-phosphate = dihydroxyacetone phosphate [RHEA:18585]

Sub-pathway: pyruvate from D-glyceraldehyde 3-phosphate
Step 1 of 5: glyceraldehyde-3-phosphate dehydrogenase (phosphorylating) (EC 1.2.1.12); glyceraldehyde-3-phosphate dehydrogenase (NAD(P)(+)) (phosphorylating) (EC 1.2.1.59). Genes: A0A1I9LV11
  D-glyceraldehyde 3-phosphate + phosphate + NAD(+) = (2R)-3-phospho-glyceroyl phosphate + NADH + H(+) [RHEA:10300]
Step 2 of 5: phosphoglycerate kinase (EC 2.7.2.3). Genes: TELCIR_15191 (A0A2G9TYW3)
  (2R)-3-phosphoglycerate + ATP = (2R)-3-phospho-glyceroyl phosphate + ADP [RHEA:14801]
Step 5 of 5: pyruvate kinase (EC 2.7.1.40). Genes: TELCIR_19978 (A0A2G9TM77), TELCIR_10873 (A0A2G9UD53), TELCIR_08936 (A0A2G9UG76), TELCIR_03896 (A0A2G9UV10), TELCIR_03898 (A0A2G9UV53), TELCIR_01198 (A0A2G9V2K1)
  pyruvate + ATP = phosphoenolpyruvate + ADP + H(+) [RHEA:18157]

Not placed at a step:
Other members. Genes: TELCIR_24870 (A0A2G9T898), TELCIR_24085 (A0A2G9T9A0), TELCIR_24056 (A0A2G9T9D3), TELCIR_23930 (A0A2G9TBE0), TELCIR_22765 (A0A2G9TD28), TELCIR_22688 (A0A2G9TD72), TELCIR_20726 (A0A2G9TIN9), TELCIR_18866 (A0A2G9TP08), TELCIR_16646 (A0A2G9TUW6), TELCIR_16647 (A0A2G9TV58), TELCIR_16266 (A0A2G9TW73), TELCIR_07382 (A0A2G9UKS7), TELCIR_07605 (A0A2G9UM26), TELCIR_05711 (A0A2G9UQ52), TELCIR_02842 (A0A2G9V036), TELCIR_01285 (A0A2G9V2A7), TELCIR_01287 (A0A2G9V2A9), TELCIR_01284 (A0A2G9V2C2), TELCIR_01283 (A0A2G9V2C4), TELCIR_01282 (A0A2G9V2M0), TELCIR_01286 (A0A2G9V4H7)
